Pathway: Non-homologous end-joining - Alosa sapidissima (American shad)
KEGG pathway asad03450
Organism: Alosa sapidissima (American shad) (Eukaryotes > Animals > Fishes > other Teleostei)
Projected from a reference pathway through KEGG orthologs, so not all of it need apply to this organism.
Class: Genetic Information Processing > Replication and repair

Nonhomologous end joining (NHEJ) eliminates DNA double-strand breaks (DSBs) by direct ligation. NHEJ involves binding of the KU heterodimer to double-stranded DNA ends, recruitment of DNA-PKcs (MRX complex in yeast), processing of ends, and recruitment of the DNA ligase IV (LIG4)-XRCC4 complex, which brings about ligation. A recent study shows that bacteria accomplish NHEJ using just two proteins (Ku and DNA ligase), whereas eukaryotes require many factors. NHEJ repairs DSBs at all stages of the cell cycle, bringing about the ligation of two DNA DSBs without the need for sequence homology, and so is error-prone.

## Genes
  dntt (121685589): (RefSeq) DNA nucleotidylexotransferase [K00977; EC 2.7.7.31]
  poll (121719145): (RefSeq) DNA polymerase lambda isoform X1 [K03512; EC 2.7.7.7, 4.2.99.-]
  polm (121679771): (RefSeq) DNA-directed DNA\/RNA polymerase mu isoform X1 [K03513; EC 2.7.7.7]
  fen1 (121688444): flap endonuclease-1 [K04799; EC 3.1.-.-]
  zgc:110269 (121714209): flap endonuclease-1 [K04799; EC 3.1.-.-]
  prkdc (121688878): (RefSeq) DNA-dependent protein kinase catalytic subunit isoform X1 [K06642; EC 2.7.11.1]
  lig4 (121698378): (RefSeq) DNA ligase 4 [K10777; EC 6.5.1.1]
  mre11a (121683728): double-strand break repair protein MRE11 [K10865]
  rad50 (121709633): DNA repair protein RAD50 [K10866; EC 3.6.-.-]
  xrcc6 (121700535): ATP-dependent DNA helicase 2 subunit 1 [K10884]
  xrcc5 (121689833): ATP-dependent DNA helicase 2 subunit 2 [K10885]
  xrcc4 (121680424): DNA-repair protein XRCC4 [K10886]
